Organism: Prasinoderma coloniale
Source: MapMan bin assignment (PLAZA 5.0)

Genes assigned to this bin (1):
- PRCOL_00003915

MapMan bin: Vesicle trafficking > post-Golgi trafficking > vesicle tethering > GARP/EARP complexes > component VPS53/HIT1
Identifier: 22.3.4.8.3
Parent bin: Vesicle trafficking > post-Golgi trafficking > vesicle tethering > GARP/EARP complexes
